# Nucleotide metabolism > pyrimidines > catabolism > beta-ureidopropionase (PYD3)

Organism: Digitaria exilis
Source: MapMan bin assignment (PLAZA 5.0)

Genes assigned to this bin (2):
- Dexi2A01G0026800
- Dexi2B01G0025450

Identifier: 6.2.4.5
Parent bin: Nucleotide metabolism > pyrimidines > catabolism
